7-cyano-7-deazaguanine biosynthesis in Echinicola vietnamensis DSM 17526

Class: Purine metabolism. Proteins placed by automatic annotation (unreviewed entries).

Member: 6-carboxytetrahydropterin synthase (EC 4.1.2.50). Genes: Echvi_2135 (L0G044), Echvi_4637 (L0G7H4)
  7,8-dihydroneopterin 3'-triphosphate + H2O = 6-carboxy-5,6,7,8-tetrahydropterin + triphosphate + acetaldehyde + 2 H(+) [RHEA:27966]
Member: 7-carboxy-7-deazaguanine synthase (EC 4.3.99.3). Genes: queE (Echvi_4642, L0G7H9)
  6-carboxy-5,6,7,8-tetrahydropterin + H(+) = 7-carboxy-7-carbaguanine + NH4(+) [RHEA:27974]
